One subsystem of Chaetoceros_gracilis (zimmermann-kogadeeva-group/Practical_Metabolic_modelling), a genome-scale metabolic model of Chaetoceros neogracilis: 6 reactions and 6 genes.
The model file names no subsystems; reactions are grouped by the subsystem or pathway that their identifiers have in BiGG, VMH, KEGG or MetaCyc, so a group may be only a fragment of its pathway.

- (S)-3-Methyl-2-oxopentanoic acid + CoA + NAD+ -> 2-Methylbutanoyl-CoA + CO2 + NADH in the cytosol. 2-oxoisovalerate dehydrogenase (acylating; 3-methyl-2-oxopentanoate), mitochondrial (EC 1.2.1, 1.2.1.25), encoded by g1966_t1.
- 3-Methyl-2-oxobutanoic acid + CoA + NAD+ -> CO2 + Isobutyryl-CoA + NADH in the cytosol. 2-oxoisovalerate dehydrogenase (acylating; 3-methyl-2-oxobutanoate), mitochondrial (EC 1.2.1.25), encoded by g1966_t1.
- ATP + Bicarbonate + Propanoyl-CoA -> ADP + H+ + (S)-Methylmalonyl-CoA + Phosphate in the cytosol. Propionyl-CoA carboxylase, mitochondrial (EC 6.4.1.3), encoded by g4711_t1 and g5577_t1.
- (R)-Methylmalonyl-CoA <-> (S)-Methylmalonyl-CoA in the cytosol. Methylmalonyl-CoA epimerase/racemase (EC 5.1.99.1), encoded by g6944_t1.
- (R)-Methylmalonyl-CoA <-> Succinyl-CoA in the cytosol. Methylmalonyl-CoA mutase (EC 5.4.99.2), encoded by g6039_t1.
- Acetoacetate + Succinyl-CoA <-> Acetoacetyl-CoA + Succinate in the cytosol. 3-oxoacid CoA-transferase (EC 2.8.3.5), encoded by g3780_t1.

Genes: g1966_t1, g3780_t1, g4711_t1, g5577_t1, g6944_t1, g6039_t1

Subsystem: Valine, leucine, and isoleucine metabolism